A KEGG organism pathway
Organism: Pan paniscus (bonobo) (Eukaryotes > Animals > Mammals > Primates)
Projected from a reference pathway through KEGG orthologs, so not all of it need apply to this organism.

[Interactions and regulation (reference wiring, genes placed by orthology)]
  Ultra-long-chain omega-hydroxy fatty acid binds the complex of KRT74 group (KRT74, KRT76, KRT77, KRT2, KRT73, KRT1, KRT5, KRT84, KRT82, KRT83, KRT7, KRT80, KRT6C, KRT6A, KRT72, KRT71, KRT3, KRT75, KRT8, KRT6B, KRT78, KRT79, KRT4, 100971145 [KRT2], 100973401 [KRT2], 100974091 [KRT2], 100975531 [KRT2], 100977932 [KRT2], 100983186 [KRT2], 100992467 [KRT2]) + DSG1 group (DSG1, DSG2, DSG3, DSG4).

[Genes]
  SPTLC1 (100986708): serine palmitoyltransferase 1 isoform X1 [K00654; EC 2.3.1.50]
  SPTLC3 (100986957): serine palmitoyltransferase 3 isoform X1 [K00654; EC 2.3.1.50]
  SPTLC2 (100995803): serine palmitoyltransferase 2 [K00654; EC 2.3.1.50]
  UGCG (100977415): ceramide glucosyltransferase [K00720; EC 2.4.1.80]
  GBA1 (100986882): lysosomal acid glucosylceramidase isoform X1 [K01201; EC 3.2.1.45]
  FURIN (100978848): furin [K01349; EC 3.4.21.75]
  CAPN1 (100975624): calpain-1 catalytic subunit [K01367; EC 3.4.22.52]
  BLMH (100969716): bleomycin hydrolase [K01372; EC 3.4.22.40]
  PADI6 (100987194): protein-arginine deiminase [K01481; EC 3.5.3.15]
  PADI3 (100987877): protein-arginine deiminase [K01481; EC 3.5.3.15]
  PADI1 (100988210): protein-arginine deiminase [K01481; EC 3.5.3.15]
  PADI2 (100989222): protein-arginine deiminase [K01481; EC 3.5.3.15]
  HAL (100983589): histidine ammonia-lyase [K01745; EC 4.3.1.3]
  PPP2R1B (100991308): serine/threonine-protein phosphatase 2A 65 kDa regulatory subunit A beta isoform isoform X6 [K03456]
  PPP2R1A (100995920): serine/threonine-protein phosphatase 2A 65 kDa regulatory subunit A alpha isoform [K03456]
  PPP2R2D (100968814): serine/threonine-protein phosphatase 2A 55 kDa regulatory subunit B delta isoform isoform X1 [K04354]
  PPP2R2C (100983884): protein phosphatase 2, regulatory subunit B, gamma isoform X2 [K04354]
  PPP2R2B (100990236): serine/threonine-protein phosphatase 2A 55 kDa regulatory subunit B beta isoform isoform X6 [K04354]
  PPP2R2A (100991998): serine/threonine-protein phosphatase 2A 55 kDa regulatory subunit B alpha isoform isoform X1 [K04354]
  PPP2CB (100976101): serine/threonine-protein phosphatase 2A catalytic subunit beta isoform [K04382; EC 3.1.3.16]
  PPP2CA (100981626): serine/threonine-protein phosphatase 2A catalytic subunit alpha isoform isoform X1 [K04382; EC 3.1.3.16]
  100987323: serine/threonine-protein phosphatase 2A catalytic subunit alpha isoform [K04382; EC 3.1.3.16]
  CASP14 (100975084): caspase-14 [K04401; EC 3.4.22.-]
  KDSR (100993317): 3-dehydrosphinganine reductase [K04708; EC 1.1.1.102]
  TGM1 (100978535): transglutaminase 1 [K05619; EC 2.3.2.13]
  TGM3 (100994168): transglutaminase 3 [K05620; EC 2.3.2.13]
  TGM5 (100977828): transglutaminase 5 [K05622; EC 2.3.2.13]
  ABCA12 (100971773): glucosylceramide transporter ABCA12 [K05646]
  TJP1 (100986510): tight junction protein ZO-1 isoform X1 [K05701]
  CLDN15 (100968048): claudin-15 [K06087]
  CLDN24 (100969089): putative claudin-24 [K06087]
  CLDN23 (100972056): claudin-23 [K06087]
  CLDN34 (100973023): claudin-34 isoform X1 [K06087]
  CLDN4 (100973750): claudin-4 [K06087]
  CLDN3 (100975200): claudin-3 [K06087]
  CLDN20 (100975465): claudin-20 [K06087]
  CLDN18 (100975921): claudin-18 [K06087]
  CLDN2 (100976803): claudin-2 [K06087]
  CLDN10 (100978259): claudin-10 isoform X2 [K06087]
  CLDN5 (100979803): LOW QUALITY PROTEIN: claudin-5 [K06087]
  CLDN14 (100980342): claudin-14 [K06087]
  CLDN11 (100980857): claudin-11 isoform X1 [K06087]
  CLDN25 (100983225): putative claudin-25 [K06087]
  CLDN17 (100987641): claudin-17 [K06087]
  CLDN8 (100988328): claudin-8 [K06087]
  CLDN7 (100989187): claudin-7 [K06087]
  CLDN12 (100989654): claudin-12 isoform X1 [K06087]
  CLDN1 (100989749): claudin-1 [K06087]
  CLDN16 (100990092): claudin-16 [K06087]
  CLDN9 (100993019): claudin-9 [K06087]
  CLDN6 (100993728): claudin-6 [K06087]
  CLDN19 (100996190): claudin-19 isoform X1 [K06087]
  103783517: claudin-12 [K06087]
  CLDN22 (103786942): claudin-22 [K06087]
  OCLN (100988387): occludin isoform X1 [K06088]
  COL4A4 (100972511): collagen alpha-4(IV) chain [K06237]
  COL4A3 (100972868): collagen alpha-3(IV) chain [K06237]
  COL4A1 (100976901): collagen alpha-1(IV) chain isoform X1 [K06237]
  COL4A2 (100977235): collagen alpha-2(IV) chain [K06237]
  COL4A6 (100983653): collagen alpha-6(IV) chain isoform X1 [K06237]
  COL4A5 (100984686): collagen alpha-5(IV) chain [K06237]
  LAMA5 (100971419): laminin subunit alpha-5 isoform X2 [K06240]
  LAMA3 (100977893): laminin subunit alpha-3 isoform X2 [K06240]
  LAMB3 (100980738): laminin subunit beta-3 [K06244]
  LAMC2 (100967996): laminin subunit gamma-2 isoform X2 [K06246]
  ITGA6 (100967602): integrin alpha-6 isoform X1 [K06485]
  ITGB4 (100986193): integrin beta-4 isoform X4 [K06525]
  DSG1 (100994814): desmoglein-1 [K07596]
  DSG2 (100975180): desmoglein-2 [K07597]
  DSG3 (100993907): desmoglein-3 [K07598]
  DSG4 (100994246): desmoglein-4 isoform X2 [K07599]
  DSC1 (100995730): desmocollin-1 isoform X1 [K07600]
  COL17A1 (100973705): collagen type XVII alpha [K07603]
  100968184: keratin, type I cytoskeletal 17-like [K07604]
  KRT18 (100969967): keratin, type I cytoskeletal 18 [K07604]
  100971092: keratin, type I cuticular Ha3-I [K07604]
  100971439: keratin, type I cuticular Ha3-II [K07604]
  KRT31 (100971782): keratin, type I cuticular Ha1 [K07604]
  KRT32 (100972127): keratin, type I cuticular Ha2 [K07604]
  KRT38 (100972458): keratin, type I cuticular Ha8 [K07604]
  KRT37 (100972806): keratin, type I cuticular Ha7 [K07604]
  KRT35 (100973147): keratin, type I cuticular Ha5 [K07604]
  KRT34 (100973499): keratin, type I cuticular Ha4 isoform X2 [K07604]
  100973858: keratin, type I cuticular Ha7-like [K07604]
  KRT36 (100974424): keratin, type I cuticular Ha6 isoform X1 [K07604]
  100975309: keratin, type I cytoskeletal 14 [K07604]
  100976433: keratin, type I cytoskeletal 17 [K07604]
  KRT16 (100976769): keratin, type I cytoskeletal 16 [K07604]
  KRT13 (100977112): keratin, type I cytoskeletal 13 isoform X1 [K07604]
  KRT19 (100977663): keratin, type I cytoskeletal 19 [K07604]
  KRT15 (100978462): keratin, type I cytoskeletal 15 [K07604]
  100978791: LOW QUALITY PROTEIN: keratin, type I cytoskeletal 24 [K07604]
  100979131: keratin, type I cytoskeletal 24 [K07604]
  KRT9 (100982188): keratin, type I cytoskeletal 9 [K07604]
  KRT23 (100990255): keratin, type I cytoskeletal 23 [K07604]
  KRT40 (100990820): keratin, type I cytoskeletal 40 [K07604]
  KRT39 (100991157): keratin, type I cytoskeletal 39 isoform X2 [K07604]
  KRT12 (100991477): keratin, type I cytoskeletal 12 [K07604]
  KRT20 (100991827): keratin, type I cytoskeletal 20 [K07604]
  KRT27 (100992177): keratin, type I cytoskeletal 27 isoform X1 [K07604]
  KRT28 (100992513): keratin, type I cytoskeletal 28 [K07604]
  KRT10 (100992863): keratin, type I cytoskeletal 10 isoform X2 [K07604]
  KRT26 (100993578): keratin, type I cytoskeletal 26 isoform X1 [K07604]
  KRT25 (100993918): keratin, type I cytoskeletal 25 [K07604]
  106633981: LOW QUALITY PROTEIN: keratin, type I cytoskeletal 18-like [K07604]
  117975572: keratin, type I cytoskeletal 18-like [K07604]
  117976442: keratin, type I cytoskeletal 14-like [K07604]
  117976694: LOW QUALITY PROTEIN: keratin, type I cytoskeletal 42-like [K07604]
  117977662: keratin, type I cytoskeletal 18-like [K07604]
  117978514: C-C motif chemokine 3-like 1 [K07604]
  KRT74 (100967545): keratin, type II cytoskeletal 74 [K07605]
  KRT76 (100967885): keratin, type II cytoskeletal 2 oral [K07605]
  KRT77 (100968236): keratin, type II cytoskeletal 1b isoform X1 [K07605]
  KRT2 (100968804): keratin, type II cytoskeletal 2 epidermal isoform X3 [K07605]
  KRT73 (100970303): keratin, type II cytoskeletal 73 [K07605]
  KRT1 (100970659): keratin, type II cytoskeletal 1 [K07605]
  100971145: LOW QUALITY PROTEIN: keratin, type II cytoskeletal 8-like [K07605]
  KRT5 (100972008): keratin, type II cytoskeletal 5 [K07605]
  KRT84 (100972694): keratin, type II cuticular Hb4 [K07605]
  KRT82 (100973050): keratin, type II cuticular Hb2 [K07605]
  100973401: keratin, type II cuticular Hb5 isoform X1 [K07605]
  KRT83 (100973745): keratin, type II cuticular Hb3 [K07605]
  100974091: keratin, type II cuticular Hb6 [K07605]
  KRT7 (100974633): keratin, type II cytoskeletal 7 isoform X1 [K07605]
  KRT80 (100974979): keratin, type II cytoskeletal 80 [K07605]
  100975531: keratin, type II cuticular Hb1 [K07605]
  100977932: keratin, type II cytoskeletal 8-like [K07605]
  100983186: LOW QUALITY PROTEIN: keratin, type II cytoskeletal 2 oral-like [K07605]
  KRT6C (100983523): keratin, type II cytoskeletal 6C [K07605]
  100992467: LOW QUALITY PROTEIN: keratin, type II cytoskeletal 8-like [K07605]
  KRT6A (100994020): keratin, type II cytoskeletal 6A [K07605]
  KRT72 (100994360): keratin, type II cytoskeletal 72 [K07605]
  KRT71 (100994932): keratin, type II cytoskeletal 71 [K07605]
  KRT3 (100995271): keratin, type II cytoskeletal 3 [K07605]
  KRT75 (100995620): keratin, type II cytoskeletal 75 [K07605]
  KRT8 (100995959): keratin, type II cytoskeletal 8 [K07605]
  KRT6B (103783749): keratin, type II cytoskeletal 6B [K07605]
  KRT78 (129393504): keratin, type II cytoskeletal 78 isoform X1 [K07605]
  KRT79 (129393599): keratin, type II cytoskeletal 79 [K07605]
  KRT4 (129393600): keratin, type II cytoskeletal 4 [K07605]
  ALOX12B (100972159): arachidonate 12-lipoxygenase, 12R-type [K08021; EC 1.13.11.-]
  PRSS8 (100989397): prostasin isoform X1 [K08664; EC 3.4.21.-]
  ST14 (100969412): suppressor of tumorigenicity protein 14 [K08670; EC 3.4.21.109]
  PCSK6 (100971652): proprotein convertase subtilisin/kexin type 6 isoform X1 [K08672; EC 3.4.21.-]
  EPHX2 (100990932): bifunctional epoxide hydrolase 2 isoform X1 [K08726; EC 3.3.2.10, 3.1.3.76]
  SLC27A4 (100972191): long-chain fatty acid transport protein 4 [K08745; EC 6.2.1.-]
  SLC27A1 (100981427): long-chain fatty acid transport protein 1 isoform X1 [K08745; EC 6.2.1.-]
  JUP (100974976): junction plakoglobin [K10056]
  ELOVL1 (100986082): very long chain fatty acid elongase 1 isoform X1 [K10247; EC 2.3.1.199]
  ELOVL4 (100968249): very long chain fatty acid elongase 4 [K10249; EC 2.3.1.199]
  DSP (100975288): desmoplakin isoform X1 [K10381]
  DST (100988666): dystonin isoform X13 [K10382]
  EVPL (100986086): envoplakin isoform X1 [K10383]
  FLG (100994382): LOW QUALITY PROTEIN: filaggrin [K10384]
  LORICRIN (117975432): LOW QUALITY PROTEIN: loricrin [K10385]
  PPL (100990254): periplakin [K10386]
  PKP1 (100981577): plakophilin-1 [K10387]
  PLEC (100968141): plectin isoform X1 [K10388]
  PPP2R3B (100970249): LOW QUALITY PROTEIN: serine/threonine-protein phosphatase 2A regulatory subunit B'' subunit beta [K11583]
  PPP2R3A (100980790): serine/threonine-protein phosphatase 2A regulatory subunit B'' subunit alpha isoform X1 [K11583]
  PPP2R3C (100987804): serine/threonine-protein phosphatase 2A regulatory subunit B'' subunit gamma isoform X1 [K11583]
  117977740: uncharacterized protein LOC117977740 [K11583]
  PPP2R5B (100968779): serine/threonine-protein phosphatase 2A 56 kDa regulatory subunit beta isoform isoform X1 [K11584]
  PPP2R5A (100973399): serine/threonine-protein phosphatase 2A 56 kDa regulatory subunit alpha isoform isoform X1 [K11584]
  PPP2R5C (100987951): serine/threonine-protein phosphatase 2A 56 kDa regulatory subunit gamma isoform isoform X14 [K11584]
  PPP2R5D (100990047): serine/threonine-protein phosphatase 2A 56 kDa regulatory subunit delta isoform [K11584]
  PPP2R5E (100990138): serine/threonine-protein phosphatase 2A 56 kDa regulatory subunit epsilon isoform isoform X4 [K11584]
  100980070: LOW QUALITY PROTEIN: plakophilin-2-like [K12642]
  PKP2 (100980846): plakophilin-2 isoform X1 [K12642]
  ABHD5 (100982356): 1-acylglycerol-3-phosphate O-acyltransferase ABHD5 isoform X1 [K13699; EC 2.3.1.51]
  COL7A1 (100977250): collagen type VII alpha [K16628]
  PNPLA1 (100981874): omega-hydroxyceramide transacylase [K16813; EC 2.3.1.296]
  GBA2 (100989101): non-lysosomal glucosylceramidase isoform X1 [K17108; EC 3.2.1.45]
  S100A10 (100981304): protein S100-A10 [K17274]
  CYP4F22 (100971205): cytochrome P450 4F22 isoform X2 [K17731; EC 1.14.14.177]
  TCHH (100995070): trichohyalin [K18626]
  ALOXE3 (100972484): hydroperoxide isomerase ALOXE3 [K18684; EC 4.2.1.152, 5.4.4.7]
  100992193: protein S100-A7 [K21126]
  100994149: protein S100-A7-like [K21126]
  S100A8 (100993118): protein S100-A8 [K21127]
  S100A9 (100995530): protein S100-A9 [K21128]
  EPHX3 (100983619): epoxide hydrolase 3 [K22368; EC 3.3.2.10]
  CDSN (100994773): corneodesmosin [K23457]
  S100A1 (100987345): protein S100-A1 [K23758]
  S100A2 (100989356): protein S100-A2 isoform X2 [K23759]
  S100A3 (103782641): protein S100-A3 [K23760]
  S100A4 (100989703): protein S100-A4 [K23761]
  S100A5 (100990951): protein S100-A5 isoform X1 [K23762]
  S100A6 (100991627): protein S100-A6 [K23764]
  S100A11 (100980760): protein S100-A11 [K23765]
  S100A13 (100987904): protein S100-A13 [K23765]
  117975401: protein S100-A11-like [K23765]
  117981064: protein S100-A11-like [K23765]
  129398410: protein S100-A11-like [K23765]
  S100A12 (100994833): protein S100-A12 [K23766]
  S100A14 (100986227): protein S100-A14 [K23767]
  S100A16 (100988469): protein S100-A16 [K23768]
  TCHHL1 (100980421): trichohyalin-like protein 1 [K23769]
  SDR9C7 (100995113): short-chain dehydrogenase/reductase family 9C member 7 [K24425; EC 1.1.1.-]
  ASPRV1 (103783719): retroviral-like aspartic protease 1 [K24552; EC 3.4.23.-]
  CERS3 (100994802): very-long-chain ceramide synthase / ultra-long-chain ceramide synthase [K24622; EC 2.3.1.297, 2.3.1.298]
  IVL (100972032): involucrin [K28330]
  SPRR2G (100968006): small proline-rich protein [K28331]
  100968601: small proline-rich protein [K28331]
  100968942: small proline-rich protein [K28331]
  SPRR1B (100970436): small proline-rich protein [K28331]
  100970788: small proline-rich protein [K28331]
  100971343: small proline-rich protein [K28331]
  SPRR4 (100971695): small proline-rich protein [K28331]
  130541075: small proline-rich protein [K28331]
  130541076: small proline-rich protein [K28331]
  130541078: small proline-rich protein [K28331]
  LCE3A (100977459): late cornified envelope protein [K28332]
  LCE3B (100977805): late cornified envelope protein [K28332]
  LCE3C (100978145): late cornified envelope protein [K28332]
  LCE3D (100978482): late cornified envelope protein [K28332]
  100978807: late cornified envelope protein [K28332]
  LCE4A (103785871): late cornified envelope protein [K28332]
  LCE7A (129393378): late cornified envelope protein [K28332]
  130541081: late cornified envelope protein [K28332]
  130541082: late cornified envelope protein [K28332]
  LCE1D (130541083): late cornified envelope protein [K28332]
  130541084: late cornified envelope protein [K28332]
  130541086: late cornified envelope protein [K28332]
  130541087: late cornified envelope protein [K28332]
  130541088: late cornified envelope protein [K28332]
  130541089: late cornified envelope protein [K28332]
  LCE1B (130541132): late cornified envelope protein [K28332]
  LCE1F (130541133): late cornified envelope protein [K28332]
  KAZN (100995097): kazrin [K28344]
  PKP3 (100968732): plakophilin 3 [K28841]

The pathway described above: Cornified envelope formation - Pan paniscus (bonobo)
KEGG pathway pps04382
Class: Organismal Systems > Development and regeneration
